# Selenocompound metabolism - Malassezia vespertilionis
KEGG pathway mves00450
Organism: Malassezia vespertilionis (Eukaryotes > Fungi > Basidiomycetes > Malasseziomycetes)
Derived from the reference map by orthology, which does not show that the pathway is active here.
Only part of this genome's gene assignments is listed here.
Class: Metabolism > Metabolism of other amino acids

## Reactions
  Selenate => Adenylyl selenate. ATP + Selenate <=> Diphosphate + Adenylyl selenate (R04929, EC 2.7.7.4). Catalysed by sulfate adenylyltransferase: MET3 (80902168).
  L-Selenocysteine => L-Selenocystathionine. O-Phosphorylhomoserine + L-Selenocysteine <=> L-Selenocystathionine + Orthophosphate (R04944, EC 2.5.1.48). Catalysed by cystathionine gamma-synthase: MVES1_002417 (80901924).
  Selenohomocysteine => L-Selenomethionine. Selenohomocysteine + 5-Methyltetrahydropteroyltri-L-glutamate <=> L-Selenomethionine + Tetrahydropteroyltri-L-glutamate (R09365, EC 2.1.1.14). Catalysed by 5-methyltetrahydropteroyltriglutamate--homocysteine methyltransferase: MET6 (80902390).
  L-Selenocysteine => L-Selenocystathionine. O-Succinyl-L-homoserine + L-Selenocysteine <=> L-Selenocystathionine + Succinate (R04946, EC 2.5.1.48). Catalysed by cystathionine gamma-synthase: MVES1_002417.
